Pseudomonas synxantha 2-79
==========================

Carbohydrate-active enzymes of this genome, by CAZy family (locus or protein name [GenBank protein]).
Taxonomy ID: 47883
Lineage: cellular organisms; Bacteria; Pseudomonadati; Pseudomonadota; Gammaproteobacteria; Pseudomonadales; Pseudomonadaceae; Pseudomonas; Pseudomonas fluorescens group
Glycoside Hydrolases (GH) in 37 proteins; GlycosylTransferases (GT) in 40 proteins; Polysaccharide Lyases (PL) in 2 proteins; Carbohydrate Esterases (CE) in 4 proteins; Auxiliary Activitys (AA) in 4 proteins; Carbohydrate-Binding Modules (CBM) in 8 proteins

GH3 (3): C4K02_1649 [AZE60025.1]; C4K02_1482 [AZE59860.1]; C4K02_1176 [AZE59554.1]
GH13 (5): C4K02_2972 [AZE61333.1]; C4K02_4825 [AZE63157.1]; C4K02_2616 [AZE60978.1]; C4K02_3034 [AZE61394.1]; C4K02_2617 [AZE60979.1]
GH15 (1): C4K02_2019 [AZE60382.1]
GH17 (1): C4K02_1862 [AZE60238.1]
GH17+GT2 (1): C4K02_1345 [AZE59723.1]
GH18 (1): C4K02_3905 [AZE62251.1]
GH19 (2): C4K02_3379 [AZE61739.1]; C4K02_1284 [AZE59662.1]
GH23 (4): C4K02_4820 [AZE63152.1]; C4K02_4259 [AZE62604.1]; C4K02_1758 [AZE60134.1]; C4K02_1634 [AZE60010.1]
GH23+CBM50+CBM50 (1): C4K02_2494 [AZE60856.1]
GH24 (1): C4K02_0344 [AZE58738.1]
GH39 (1): C4K02_2003 [AZE60366.1]
GH50 (1): C4K02_1411 [AZE59789.1]
GH73 (1): C4K02_4110 [AZE62455.1]
GH77 (1): C4K02_3033 [AZE61393.1]
GH102 (1): C4K02_5503 [AZE63817.1]
GH103 (2): C4K02_5193 [AZE63517.1]; C4K02_5200 [AZE63524.1]
GH186 (2): C4K02_1305 [AZE59683.1]; C4K02_0424 [AZE58816.1]
GHnc (4): C4K02_3233 [AZE61593.1]; C4K02_2094 [AZE60457.1]; C4K02_4437 [AZE62781.1]; C4K02_5199 [AZE63523.1]
GT2 (11): C4K02_2798 [AZE61160.1]; C4K02_3040 [AZE61400.1]; C4K02_4326 [AZE62671.1]; C4K02_1727 [AZE60103.1]; C4K02_0425 [AZE58817.1]; C4K02_0171 [AZE58566.1]; C4K02_2007 [AZE60370.1]; C4K02_1174 [AZE59552.1]; C4K02_0488 [AZE58880.1]; C4K02_1063 [AZE59441.1]; C4K02_0533 [AZE58925.1]
GT4 (10): C4K02_4327 [AZE62672.1]; C4K02_4714 [AZE63048.1]; C4K02_4916 (fragment) [AZE63247.1]; C4K02_1733 [AZE60109.1]; C4K02_0532 [AZE58924.1]; C4K02_2001 [AZE60364.1]; C4K02_1731 [AZE60107.1]; C4K02_2002 [AZE60365.1]; C4K02_0523 [AZE58915.1]; C4K02_2004 [AZE60367.1]
GT5 (1): C4K02_3031 [AZE61391.1]
GT9 (2): C4K02_0521 [AZE58913.1]; C4K02_0522 [AZE58914.1]
GT19 (1): C4K02_1369 [AZE59747.1]
GT28 (1): C4K02_1019 [AZE59397.1]
GT30 (1): C4K02_0543 [AZE58935.1]
GT35 (1): C4K02_0404 [AZE58796.1]
GT51 (4): C4K02_5574 [AZE63888.1]; C4K02_4981 [AZE63307.1]; C4K02_0461 [AZE58853.1]; C4K02_0686 [AZE59076.1]
GT83 (2): C4K02_3669 [AZE62024.1]; C4K02_2795 [AZE61157.1]
GT104 (1): C4K02_1782 [AZE60158.1]
GT119 (2): C4K02_1018 [AZE59396.1]; C4K02_5201 [AZE63525.1]
GT121 (1): C4K02_0534 [AZE58926.1]
GTnc (1): C4K02_2601 [AZE60963.1]
PL5 (1): C4K02_1057 [AZE59435.1]
PL7 (1): C4K02_5489 [AZE63803.1]
CE4 (1): C4K02_4012 [AZE62357.1]
CE4+GH153 (1): C4K02_0170 [AZE58565.1]
CE9 (1): C4K02_4812 [AZE63144.1]
CE11 (1): C4K02_1025 [AZE59403.1]
AA10 (3): C4K02_4344 [AZE62689.1]; C4K02_4342 [AZE62687.1]; C4K02_3906 [AZE62252.1]
AA10+CBM73 (1): C4K02_5450 [AZE63764.1]
CBM48+GH13 (3): C4K02_3036 [AZE61396.1]; C4K02_3032 [AZE61392.1]; C4K02_2618 [AZE60980.1]
CBM50 (3): C4K02_0293 [AZE58687.1]; C4K02_0568 [AZE58960.1]; C4K02_1389 [AZE59767.1]